ascorbate glutathione cycle

Organism: Ricinus communis
Source: CastorbeanCyc enzyme list, placed on PMN pathways by enzyme name (computationally predicted pathway/genome database)

Steps:
1. dehydroascorbate + 2 glutathione => L-ascorbate + glutathione disulfide (EC 1.8.5.1; 1.8.5.1-RXN)
   enzyme: dehydroascorbate reductase, encoded by 29939.T000003, 29939.T000007, 28524.T000001, 29794.T000001, 31848.T000001, 29841.T000066
   follows step 4
2. 2 L-ascorbate + hydrogen peroxide + 2 H+ => 2 monodehydroascorbate radical + 2 H2O (EC 1.11.1.11; RXN-3521)
   enzyme: L-ascorbate peroxidase, encoded by 29908.T000131, 29602.T000009, 29648.T000111, 29656.T000010, 29781.T000001, 29805.T000023, 29848.T000180
   follows step 3
3. H+ + 2 monodehydroascorbate radical + NADPH => 2 L-ascorbate + NADP+ + 2 H+ (EC 1.6.5; RXN-3522)
   no enzyme is linked to this step in the database
4. 2 monodehydroascorbate radical => L-ascorbate + dehydroascorbate + 2 H+ (RXN-3523; spontaneous)
   follows step 2

Genes (13): 29939.T000003, 29939.T000007, 28524.T000001, 29794.T000001, 31848.T000001, 29841.T000066, 29908.T000131, 29602.T000009, 29648.T000111, 29656.T000010, 29781.T000001, 29805.T000023, 29848.T000180

Identifier: PWY-2261
Synonyms: hydrogen peroxide detoxification
Pathway class: Reactive Oxygen Species Degradation
Evidence in the reference record: computational

Summary (from the reference record of this pathway):
Many metabolic processes, including respiration, photosynthetic electron transport and oxidation of glycolate in photorespiration, generate active oxygen species such as singleton oxygen and hydrogen peroxide. The toxic singleton oxygen and hydrogen peroxide can damage membrane lipids and certain enzymes and thus interrupt the cell function. The ascorbate-glutathione cycle scavenges hydrogen peroxide. In this cycle, ascorbate and glutathione are not consumed. They transfer reducing power from NADPH and reduce hydrogen peroxide to H2O. Hydrogen peroxide is reduced to H2O by ascorbate peroxidase using ascorbate, which generates monodehydroascorbate. Monodehydroascorbate is a radical. It can be reduced to ascorbate by monodehydroascorbate reductase. If not reduced rapidly, monodehydroascorbate is disproportionated into ascorbate and dehydroascorbate. Dehydroascorbate is reduced to ascorbate by dehydroascorbate reductase using reduced glutathione as the reducing agent. Oxidized glutathione is in-turn reduced by glutathione reductase using NADPH. The ascorbate-glutathione cycle presents in at least four different subcellular locations including the cytosol, chloroplast, mitochondrion and peroxisome. Studies of the Arabidopsis enzymes of the pathway show that the same set of enzymes, including ascorbate peroxidase, monodehydroascorbate reductase and glutathione reductase, are dual targeted to chloroplast and mitochondrion[PMID 12954611].
